Tpd52l2
Organism: Mus musculus (translated from human by orthology)
Evidence: text mining, prediction, high-throughput screens or automatic expansion of pathway diagrams; not curated as such by hand
Identifier: Q3TUJ9

Text-mined or predicted regulation:
Phosphorylation at Ser96 by Egf [BEL-Large-Corpus; PMID 17081983]